# Phenylalanine, tyrosine and tryptophan biosynthesis - Paraclostridium sordellii
KEGG pathway psor00400
Organism: Paraclostridium sordellii (Prokaryotes > Bacteria > Clostridia > Paraclostridium)
Derived from the reference map by orthology, which does not show that the pathway is active here.
Only part of this genome's gene assignments is listed here.
Class: Metabolism > Amino acid metabolism

[Shikimate pathway, phosphoenolpyruvate + erythrose-4P => chorismate (module M00022, partly present)]
Step 1: Phosphoenolpyruvate + D-Erythrose 4-phosphate => 2-Dehydro-3-deoxy-D-arabino-heptonate 7-phosphate. Phosphoenolpyruvate + D-Erythrose 4-phosphate + H2O <=> 2-Dehydro-3-deoxy-D-arabino-heptonate 7-phosphate + Orthophosphate (R01826, EC 2.5.1.54). Catalysed by 3-deoxy-7-phosphoheptulonate synthase: RSJ16_07050.
Step 2: 2-Dehydro-3-deoxy-D-arabino-heptonate 7-phosphate => 3-Dehydroquinate. 2-Dehydro-3-deoxy-D-arabino-heptonate 7-phosphate <=> 3-Dehydroquinate + Orthophosphate (R03083, EC 4.2.3.4). Catalysed by 3-dehydroquinate synthase: RSJ16_15105.
Step 3: 3-Dehydroquinate <=> 3-Dehydroshikimate. 3-Dehydroquinate <=> 3-Dehydroshikimate + H2O (R03084, EC 4.2.1.10). Catalysed by 3-dehydroquinate dehydratase II: RSJ16_14370.
Step 4: 3-Dehydroshikimate <=> Shikimate. Reaction R02413.
Step 5: Shikimate => Shikimate 3-phosphate. ATP + Shikimate <=> ADP + Shikimate 3-phosphate (R02412, EC 2.7.1.71). Catalysed by shikimate kinase: RSJ16_14375.
Step 6: Shikimate 3-phosphate <=> 5-O-(1-Carboxyvinyl)-3-phosphoshikimate. Phosphoenolpyruvate + Shikimate 3-phosphate <=> Orthophosphate + 5-O-(1-Carboxyvinyl)-3-phosphoshikimate (R03460, EC 2.5.1.19). Catalysed by 3-phosphoshikimate 1-carboxyvinyltransferase: RSJ16_15100.
Step 7: 5-O-(1-Carboxyvinyl)-3-phosphoshikimate => Chorismate. 5-O-(1-Carboxyvinyl)-3-phosphoshikimate <=> Chorismate + Orthophosphate (R01714, EC 4.2.3.5). Catalysed by chorismate synthase: RSJ16_15110.

[Further reactions]
* Chorismate <=> Prephenate (R01715, EC 5.4.99.5). Catalysed by chorismate mutase: RSJ16_09635.
* Phenylpyruvate <=> L-Phenylalanine. L-Phenylalanine + 2-Oxoglutarate <=> Phenylpyruvate + L-Glutamate (R00694, EC 2.6.1.1, 2.6.1.9). Catalysed by aspartate aminotransferase: RSJ16_00995, RSJ16_01125, RSJ16_10950, RSJ16_13295; histidinol-phosphate aminotransferase: RSJ16_13545.
* 3-(4-Hydroxyphenyl)pyruvate <=> L-Tyrosine. L-Tyrosine + 2-Oxoglutarate <=> 3-(4-Hydroxyphenyl)pyruvate + L-Glutamate (R00734, EC 2.6.1.1, 2.6.1.9). Catalysed by aspartate aminotransferase: RSJ16_00995, RSJ16_01125, RSJ16_10950, RSJ16_13295; histidinol-phosphate aminotransferase: RSJ16_13545.
